A KEGG organism pathway
Organism: Chlamydia pneumoniae TW-183 (Prokaryotes > Bacteria > Chlamydiota > Chlamydia)
Genes are placed on KEGG's reference pathway by orthology. The organism may not use every step.

## Reactions
- D-Mannose 6-phosphate <=> D-Mannose 1-phosphate (R01818, EC 5.4.2.8). Catalysed by phosphomannomutase: CpB0057.
- D-Fructose 6-phosphate => D-Fructose 1,6-bisphosphate. ATP + D-Fructose 6-phosphate <=> ADP + D-Fructose 1,6-bisphosphate (R00756, EC 2.7.1.11). Catalysed by 6-phosphofructokinase 1: CpB0212.
- D-Fructose 6-phosphate <=> D-Fructose 1,6-bisphosphate. Diphosphate + D-Fructose 6-phosphate <=> Orthophosphate + D-Fructose 1,6-bisphosphate (R00764, EC 2.7.1.90). Catalysed by diphosphate-dependent phosphofructokinase: CpB0161.
- D-Fructose 1,6-bisphosphate <=> D-Glyceraldehyde 3-phosphate. D-Fructose 1,6-bisphosphate <=> Glycerone phosphate + D-Glyceraldehyde 3-phosphate (R01068, EC 4.1.2.13). Catalysed by fructose-bisphosphate aldolase, class I: CpB0289.
- D-Glyceraldehyde 3-phosphate <=> Glycerone phosphate (R01015, EC 5.3.1.1). Catalysed by triosephosphate isomerase (TIM): CpB1106.
- D-Fructose 1-phosphate <=> Glycerone phosphate + D-Glyceraldehyde (R02568, EC 4.1.2.13). Catalysed by fructose-bisphosphate aldolase, class I: CpB0289.

Name of this pathway: Fructose and mannose metabolism - Chlamydia pneumoniae TW-183
KEGG pathway cpt00051
Class: Metabolism > Carbohydrate metabolism
